uridine-5'-phosphatebiosynthesis in Solanum lycopersicum
Subsystem of PlantCoreMetabolism v2.0.0 (sshameer/Vallarino_et_al_2021), a genome-scale metabolic model of Solanum lycopersicum. It holds 4 reactions and 3 genes.

1. OROPRIBTRANS-RXN:Orotate phosphoribosyltransferase, EC 2.4.2.10
   0.35 H+ + 0.8 PRPP + Orotate + 0.2 aPRPP → 0.55 PPi + 0.45 bPPI + OROTIDINE-5-PHOSPHATE  (plastid)
   Genes: LOC101244927 [Solyc11g068830_._2]

2. OROTPDECARB-RXN:Orotidine-5'-phosphate decarboxylase, EC 4.1.1.23
   OROTIDINE-5-PHOSPHATE + H+ → UMP + CARBON-DIOXIDE  (plastid)
   Genes: LOC101244927 [Solyc11g068830_._2]

3. ASPCARBTRANS-RXN:Aspartate carbamoyltransferase, EC 2.1.3.2
   L-ASPARTATE + CARBAMOYL-P → Pi + CARBAMYUL-L-ASPARTATE + H+  (plastid)
   Genes: pyrB [Solyc11g006350_._1]

4. DIHYDROOROT-RXN:Dihydroorotase, EC 3.5.2.3
   H+ + CARBAMYUL-L-ASPARTATE → DI-H-OROTATE + H2O  (plastid)
   Genes: LOC101249602 [Solyc02g072105_._1]